Gut microbiome atlas model msp_0776: Primary bile acid biosynthesis
Organism: unclassified Clostridiales Family XIII. Incertae Sedis (metagenomic species pangenome msp_0776)
4 reactions.
The model file names no subsystems; reactions are grouped by the subsystem or pathway that their identifiers have in BiGG, VMH, KEGG or MetaCyc, so a group may be only a fragment of its pathway.

1. 3alpha,7alpha-Dihydroxy-5beta-cholestane:NAD+ oxidoreductase, EC 1.1.1.50, 1.1.1.53
   NADH + H+ + 7alpha-Hydroxy-5beta-cholestan-3-one → NAD + 5beta-Cholestane-3alpha,7alpha-diol  (cytosol)

2. 3alpha,7alpha-Dihydroxy-5beta-cholestane:NADP+ oxidoreductase, EC 1.1.1.50, 1.1.1.53
   NADPH + H+ + 7alpha-Hydroxy-5beta-cholestan-3-one → NADP + 5beta-Cholestane-3alpha,7alpha-diol  (cytosol)

3. 3alpha,7alpha,12alpha-Trihydroxy-5beta-cholestane:NAD+, EC 1.1.1.50, 1.1.1.53
   NADH + H+ + 7alpha,12alpha-Dihydroxy-5beta-cholestan-3-one → NAD + 3alpha,7alpha,12alpha-Trihydroxycoprostane  (cytosol)

4. 3alpha,7alpha,12alpha-Trihydroxy-5beta-cholestane:NADP+, EC 1.1.1.50, 1.1.1.53
   NADPH + H+ + 7alpha,12alpha-Dihydroxy-5beta-cholestan-3-one → NADP + 3alpha,7alpha,12alpha-Trihydroxycoprostane  (cytosol)